Pathway: Methane metabolism - Cytobacillus gottheilii
KEGG pathway cgot00680
Organism: Cytobacillus gottheilii (Prokaryotes > Bacteria > Bacilli > Cytobacillus)
Projected from a reference pathway through KEGG orthologs, so not all of it need apply to this organism.
Only part of this genome's gene assignments is listed here.
Class: Metabolism > Energy metabolism

[Formaldehyde assimilation, ribulose monophosphate pathway (module M00345, complete in this genome)]
1. D-Ribulose 5-phosphate + Formaldehyde <=> D-arabino-Hex-3-ulose 6-phosphate (R05338, EC 4.1.2.43). Catalysed by 3-hexulose-6-phosphate synthase: J1899_06860, J1899_20250, hxlA (J1899_21665).
2. D-arabino-Hex-3-ulose 6-phosphate <=> D-Fructose 6-phosphate (R05339, EC 5.3.1.27). Catalysed by 6-phospho-3-hexuloisomerase: hxlB (J1899_06830), J1899_20245, hxlB (J1899_20285), hxlB (J1899_21660).
3. D-Fructose 6-phosphate => D-Fructose 1,6-bisphosphate. ATP + D-Fructose 6-phosphate <=> ADP + D-Fructose 1,6-bisphosphate (R00756, EC 2.7.1.11). Catalysed by 6-phosphofructokinase 1: pfkA (J1899_16815).
4. D-Fructose 1,6-bisphosphate <=> D-Glyceraldehyde 3-phosphate. D-Fructose 1,6-bisphosphate <=> Glycerone phosphate + D-Glyceraldehyde 3-phosphate (R01068, EC 4.1.2.13). Catalysed by fructose-bisphosphate aldolase, class II: J1899_02290, J1899_21045.

[Serine biosynthesis, glycerate-3P => serine (module M00020, partly present)]
1. 3-Phospho-D-glycerate => 3-Phosphonooxypyruvate. 3-Phospho-D-glycerate + NAD+ <=> 3-Phosphonooxypyruvate + NADH + H+ (R01513, EC 1.1.1.95). Catalysed by D-3-phosphoglycerate dehydrogenase / 2-oxoglutarate reductase: J1899_02260, J1899_04480, J1899_04650, J1899_14360, J1899_17450.
2. 3-Phosphonooxypyruvate => O-Phospho-L-serine. O-Phospho-L-serine + 2-Oxoglutarate <=> 3-Phosphonooxypyruvate + L-Glutamate (R04173, EC 2.6.1.52). Catalysed by phosphoserine aminotransferase: serC (J1899_07025).
3. O-Phospho-L-serine => L-Serine. Reaction R00582.

[Further reactions]
* Glycine => L-Serine. 5,10-Methylenetetrahydrofolate + Glycine + H2O <=> Tetrahydrofolate + L-Serine (R00945, EC 2.1.2.1). Catalysed by glycine hydroxymethyltransferase: J1899_20935.
* 2-Phospho-D-glycerate <=> Phosphoenolpyruvate. 2-Phospho-D-glycerate <=> Phosphoenolpyruvate + H2O (R00658, EC 4.2.1.11). Catalysed by enolase 1/2/3: eno (J1899_19495).
* Oxaloacetate => (S)-Malate. (S)-Malate + NAD+ <=> Oxaloacetate + NADH + H+ (R00342, EC 1.1.1.37). Catalysed by malate dehydrogenase: mdh (J1899_16780).
* Acetate <=> Acetyl phosphate. ATP + Acetate <=> ADP + Acetyl phosphate (R00315, EC 2.7.2.1). Catalysed by acetate kinase: J1899_16920.
* Acetyl phosphate <=> Acetyl-CoA. Acetyl-CoA + Orthophosphate <=> CoA + Acetyl phosphate (R00230, EC 2.3.1.8). Catalysed by phosphate acetyltransferase: pta (J1899_21185).
* Acetate <=> Acetyl-CoA. ATP + Acetate + CoA <=> AMP + Diphosphate + Acetyl-CoA (R00235, EC 6.2.1.1). Catalysed by acetyl-CoA synthetase: J1899_16970, acsA (J1899_17095).
* (2R)-3-Sulfolactate => 3-Sulfopyruvate. (2R)-3-Sulfolactate + NAD+ <=> 3-Sulfopyruvate + NADH + H+ (R07136, EC 1.1.1.37). Catalysed by malate dehydrogenase: mdh.
* D-Fructose 1,6-bisphosphate => D-Fructose 6-phosphate. D-Fructose 1,6-bisphosphate + H2O <=> D-Fructose 6-phosphate + Orthophosphate (R00762, EC 3.1.3.11). Catalysed by fructose-1,6-bisphosphatase II: glpX (J1899_21030).
* L-Serine => 5,10-Methylenetetrahydromethanopterin. L-Serine + 5,6,7,8-Tetrahydromethanopterin <=> 5,10-Methylenetetrahydromethanopterin + Glycine + H2O (R09099, EC 2.1.2.1). Catalysed by glycine hydroxymethyltransferase: J1899_20935.
* 2-Phospho-D-glycerate <=> 3-Phospho-D-glycerate (R01518, EC 5.4.2.11, 5.4.2.12). Catalysed by 2,3-bisphosphoglycerate-dependent phosphoglycerate mutase: J1899_01295, J1899_04440, J1899_14665; 2,3-bisphosphoglycerate-independent phosphoglycerate mutase: J1899_19500.
* Formate => CO2. Formate + NAD+ <=> H+ + CO2 + NADH (R00519, EC 1.17.1.9). Catalysed by formate dehydrogenase major subunit: fdnG (J1899_21295); formate dehydrogenase iron-sulfur subunit: J1899_21290.
* S-(Hydroxymethyl)glutathione => S-Formylglutathione. S-(Hydroxymethyl)glutathione + NAD+ <=> S-Formylglutathione + NADH + H+ (R06983, EC 1.1.1.284). Catalysed by S-(hydroxymethyl)glutathione dehydrogenase / alcohol dehydrogenase: J1899_03255, J1899_05435, J1899_12195.

[Modules complete in this genome]
* Formaldehyde assimilation, ribulose monophosphate pathway (M00345)
